KHDRBS1: predicted functional interactions
Reactome functional interaction network. Organism: Homo sapiens.

- KHDRBS1 has a predicted functional interaction (classifier score) with CDC5L (0.91), CHD3 (0.88), CHD4 (0.88), CPSF6 (0.91), CREBBP (0.91), DDX17 (0.92), DDX5 (0.92), DHX15 (0.90), DHX9 (0.91), FUS (0.91), FYN (0.95), HNRNPA1 (0.94), HNRNPC (0.92), HNRNPH3 (0.89), HNRNPK (0.96), HNRNPL (0.94), HNRNPR (0.94), HSPA8 (0.88), ILF3 (0.93), KDM1A (0.92), KHDRBS2 (0.95), KHDRBS3 (0.93), LCK (0.91), MTA2 (0.88), NCK1 (0.91), NCOA5 (0.91), PARP1 (0.93), PIAS1 (0.88), POTEF (0.93), PPP1CC (0.93), PRMT1 (0.93), RBM14 (0.90), RBM15 (0.92), RBM39 (0.93), RBMX (0.95), RUVBL2 (0.91), SFPQ (0.95), SIN3A (0.89), SNRNP200 (0.89), SNRNP40 (0.94), SNRPA (0.91), SRC (0.95), SRRM1 (0.88), SRSF3 (0.93), STAT3 (0.89), SYNCRIP (0.91), TRIM28 (0.91), TRRAP (0.88), U2AF2 (0.88), WDR5 (0.88), YBX1 (0.91).